Lipid IV(A) biosynthesis in Salmonella bongori serovar 66:z41:- str. SA19983605

Class: Glycolipid biosynthesis. Proteins placed by automatic annotation (unreviewed entries).

Sub-pathway: lipid IV(A) from (3R)-3-hydroxytetradecanoyl-[acyl-carrier-protein] and UDP-N-acetyl-alpha-D-glucosamine
Step 1 of 6: acyl-[acyl-carrier-protein]--UDP-N-acetylglucosamine O-acyltransferase (EC 2.3.1.129). Genes: lpxA (LFZ56_17285, A0A248KCS4)
  a (3R)-hydroxyacyl-[ACP] + UDP-N-acetyl-alpha-D-glucosamine = a UDP-3-O-[(3R)-3-hydroxyacyl]-N-acetyl-alpha-D-glucosamine + holo-[ACP] [RHEA:67812]
Step 2 of 6: UDP-3-O-acyl-N-acetylglucosamine deacetylase (EC 3.5.1.108). Genes: lpxC (LFZ56_17790, A0A248KCH3)
  a UDP-3-O-[(3R)-3-hydroxyacyl]-N-acetyl-alpha-D-glucosamine + H2O = a UDP-3-O-[(3R)-3-hydroxyacyl]-alpha-D-glucosamine + acetate [RHEA:67816]
Step 3 of 6: UDP-3-O-(3-hydroxymyristoyl)glucosamine N-acyltransferase (EC 2.3.1.191). Genes: lpxD (LFZ56_17295, A0A248KDP2)
  a UDP-3-O-[(3R)-3-hydroxyacyl]-alpha-D-glucosamine + a (3R)-hydroxyacyl-[ACP] = a UDP-2-N,3-O-bis[(3R)-3-hydroxyacyl]-alpha-D-glucosamine + holo-[ACP] + H(+) [RHEA:53836]
  UDP-3-O-[(3R)-3-hydroxytetradecanoyl]-alpha-D-glucosamine + (3R)-hydroxytetradecanoyl-[ACP] = UDP-2-N,3-O-bis[(3R)-3-hydroxytetradecanoyl]-alpha-D-glucosamine + holo-[ACP] + H(+) [RHEA:17817]
Step 4 of 6: UDP-2,3-diacylglucosamine diphosphatase (EC 3.6.1.54). Genes: lpxH (LFZ56_15970, A0A248KBD8)
  UDP-2-N,3-O-bis[(3R)-3-hydroxytetradecanoyl]-alpha-D-glucosamine + H2O = 2-N,3-O-bis[(3R)-3-hydroxytetradecanoyl]-alpha-D-glucosaminyl 1-phosphate + UMP + 2 H(+) [RHEA:25213]
Step 5 of 6: lipid-A-disaccharide synthase (EC 2.4.1.182). Genes: lpxB (LFZ56_17280, A0A248KC15)
  a lipid X + a UDP-2-N,3-O-bis[(3R)-3-hydroxyacyl]-alpha-D-glucosamine = a lipid A disaccharide + UDP + H(+) [RHEA:67828]
  2-N,3-O-bis[(3R)-3-hydroxytetradecanoyl]-alpha-D-glucosaminyl 1-phosphate + UDP-2-N,3-O-bis[(3R)-3-hydroxytetradecanoyl]-alpha-D-glucosamine = lipid A disaccharide (E. coli) + UDP + H(+) [RHEA:22668]
Step 6 of 6: tetraacyldisaccharide 4'-kinase (EC 2.7.1.130). Genes: lpxK (LFZ56_13905, A0A248KAK0)
  a lipid A disaccharide + ATP = a lipid IVA + ADP + H(+) [RHEA:67840]
